Organism: Salipiger marinus. Proteins placed by automatic annotation (unreviewed entries).

Sub-pathway: isocitrate from oxaloacetate
Step 1 of 2: citrate synthase (unknown stereospecificity) (EC 2.3.3.16); citrate (Si)-synthase (EC 2.3.3.1). Genes: SAMN04487993_1009160 (A0A1G8N4U1)
  oxaloacetate + acetyl-CoA + H2O = citrate + CoA + H(+) [RHEA:16845]
Step 2 of 2: aconitate hydratase (EC 4.2.1.3); 2-methylisocitrate dehydratase (EC 4.2.1.99). Genes: SAMN04487993_101189 (A0A1G8P0H5)
  citrate = D-threo-isocitrate [RHEA:10336]
  (2S,3R)-3-hydroxybutane-1,2,3-tricarboxylate = 2-methyl-cis-aconitate + H2O [RHEA:17941]

Sub-pathway: succinate from succinyl-CoA (ligase route)
Step 1 of 1: succinate--CoA ligase (ADP-forming) (EC 6.2.1.5); succinate--CoA ligase (GDP-forming) (EC 6.2.1.4). Genes: sucD (SAMN04487993_1006113, A0A1G8LEF0)
  succinate + ATP + CoA = succinyl-CoA + ADP + phosphate [RHEA:17661]
  GTP + succinate + CoA = succinyl-CoA + GDP + phosphate [RHEA:22120]
Step 1 of 1: succinate--CoA ligase (ADP-forming) (EC 6.2.1.5); succinate--CoA ligase (GDP-forming) (EC 6.2.1.4); malate--CoA ligase (EC 6.2.1.9). Genes: sucC (SAMN04487993_1006111, A0A1G8LEB3)
  succinate + ATP + CoA = succinyl-CoA + ADP + phosphate [RHEA:17661]
  GTP + succinate + CoA = succinyl-CoA + GDP + phosphate [RHEA:22120]
  (S)-malate + ATP + CoA = (S)-malyl-CoA + ADP + phosphate [RHEA:26193]

Sub-pathway: fumarate from succinate (eukaryal route)
Step 1 of 1: succinate dehydrogenase (EC 1.3.5.1). Genes: SAMN04487993_1006102 (A0A1G8LDN3), SAMN04487993_100698 (A0A1G8LDN4)
  a quinone + succinate = fumarate + a quinol [RHEA:40523]

Sub-pathway: (S)-malate from fumarate
Step 1 of 1: fumarate hydratase (EC 4.2.1.2). Genes: fumC (SAMN04487993_102832, A0A1G8T6Q3)
  (S)-malate = fumarate + H2O [RHEA:12460]

Not placed at a step:
Other members. Genes: SAMN04487993_1006103 (A0A1G8LDU5), SAMN04487993_101221 (A0A1G8PAB8)

Pathway: tricarboxylic acid cycle (carbohydrate metabolism) in Salipiger marinus.
